NADH dehydrogenase in Aneurinibacillus soli CB4

Genome GCF_002355375.1 (Bacilli); 11 of 15 orthologous groups present.

- NuoB, NADH:ubiquinone oxidoreductase 20 kD subunit (chain B) or related Fe-S oxidoreductase (COG0377; EC 7.1.1.2): CB4_RS03000 (WP_146226609.1, 172 aa)
  a ubiquinone + NADH + 5 H(+)(in) = a ubiquinol + NAD(+) + 4 H(+)(out)
- NuoD, NADH:ubiquinone oxidoreductase 49 kD subunit (chain D) (COG0649; EC 7.1.1.2): CB4_RS03010 (WP_096467606.1, 360 aa)
  a ubiquinone + NADH + 5 H(+)(in) = a ubiquinol + NAD(+) + 4 H(+)(out)
- NuoK, NADH:ubiquinone oxidoreductase subunit 11 or 4L (chain K) (COG0713; EC 7.1.1.2): CB4_RS03030 (WP_096463524.1, 103 aa)
  a ubiquinone + NADH + 5 H(+)(in) = a ubiquinol + NAD(+) + 4 H(+)(out)
- NuoA, NADH:ubiquinone oxidoreductase subunit 3 (chain A) (COG0838; EC 7.1.1.2): CB4_RS02995 (WP_096463518.1, 122 aa)
  a ubiquinone + NADH + 5 H(+)(in) = a ubiquinol + NAD(+) + 4 H(+)(out)
- NuoJ, NADH:ubiquinone oxidoreductase subunit 6 (chain J) (COG0839; EC 7.1.1.2): CB4_RS03025 (WP_096463523.1, 168 aa)
  a ubiquinone + NADH + 5 H(+)(in) = a ubiquinol + NAD(+) + 4 H(+)(out)
- NuoC, NADH:ubiquinone oxidoreductase 27 kD subunit (chain C) (COG0852; EC 7.1.1.2): CB4_RS03005 (WP_096463520.1, 239 aa)
  a ubiquinone + NADH + 5 H(+)(in) = a ubiquinol + NAD(+) + 4 H(+)(out)
- NuoH, NADH:ubiquinone oxidoreductase subunit 1 (chain H) (COG1005; EC 7.1.1.2): CB4_RS03015 (WP_096463521.1, 333 aa)
  a ubiquinone + NADH + 5 H(+)(in) = a ubiquinol + NAD(+) + 4 H(+)(out)
- NuoN, NADH:ubiquinone oxidoreductase subunit 2 (chain N) (COG1007; EC 7.1.1.2): CB4_RS03045 (WP_096463527.1, 512 aa)
  a ubiquinone + NADH + 5 H(+)(in) = a ubiquinol + NAD(+) + 4 H(+)(out)
- NuoM, NADH:ubiquinone oxidoreductase subunit 4 (chain M) (COG1008; EC 7.1.1.2): CB4_RS03040 (WP_096463526.1, 510 aa)
  a ubiquinone + NADH + 5 H(+)(in) = a ubiquinol + NAD(+) + 4 H(+)(out)
- NuoL, Membrane H+-translocase/NADH:ubiquinone oxidoreductase subunit 5 (chain L)/Multisubunit Na+/H+ antiporter, MnhA subunit (COG1009; EC 7.1.1.2): CB4_RS03035 (WP_096463525.1, 635 aa)
  a ubiquinone + NADH + 5 H(+)(in) = a ubiquinol + NAD(+) + 4 H(+)(out)
- NuoI, Formate hydrogenlyase subunit 6/NADH:ubiquinone oxidoreductase 23 kD subunit (chain I) (COG1143; EC 7.1.1.2): CB4_RS03020 (WP_096463522.1, 138 aa)
  a ubiquinone + NADH + 5 H(+)(in) = a ubiquinol + NAD(+) + 4 H(+)(out)
Not found in this genome: NuoG (COG1034), NuoF (COG1894), NuoE (COG1905), NDUFA12 (COG3761)
